Cell wall organisation > pectin > homogalacturonan > biosynthesis > methyltransferase (CGR)
Fragaria vesca, MapMan bin assignment (PLAZA 5.0)

Identifier: 21.3.1.1.3
Parent bin: Cell wall organisation > pectin > homogalacturonan > biosynthesis

Genes assigned to this bin (3):
- FvH4_1g18360
- FvH4_2g02740
- FvH4_5g34600
